A KEGG organism pathway
Organism: Bubalus kerabau (carabao) (Eukaryotes > Animals > Mammals > Artiodactyla)
Genes are placed on KEGG's reference pathway by orthology. The organism may not use every step.
Only part of this genome's gene assignments is listed here.

## Interactions and regulation (reference wiring, genes placed by orthology)
* Key: -> activation, -| inhibition, => induced expression, =| repressed expression, --- binding, -+- dissociation, ..> indirect effect, -/- lost interaction, ... state change.
* BRAF -> MAP2K1/MAP2K2 (phosphorylation)
* MAP2K1/MAP2K2 -> MAPK1/MAPK3 (phosphorylation)
* MAPK1/MAPK3 => CDK4
* EGF group (EGF, FGF1, FGF7, FGF9, FGF22, FGF10, FGF18, FGF16, FGF6, FGF20, FGF17, FGF3, FGF4, FGF5, FGF23, PDGFA, PDGFB, PDGFD, PDGFC, IGF1, HGF) -> EGFR group (EGFR, FGFR1, PDGFRA, IGF1R, PDGFRB, MET)
* EGFR group -> HRAS/KRAS/NRAS
* HRAS/KRAS/NRAS -> BRAF/RAF1/ARAF; PIK3CA group (PIK3CA, PIK3CB, PIK3CD, PIK3R2, PIK3R1, PIK3R3)
* PIK3CA group -> AKT2/AKT1/AKT3 via Phosphatidylinositol-3,4,5-trisphosphate
* AKT2/AKT1/AKT3 -| BAD
* BRAF/RAF1/ARAF -> MAP2K1/MAP2K2 (phosphorylation)
* PTEN -/- Phosphatidylinositol-3,4,5-trisphosphate
* NRAS -> BRAF/RAF1/ARAF; PIK3CA group
* CDKN1A -| CDK4/CDK6
* CDK4/CDK6 phosphorylates RB1
* E2F1/E2F2/E2F3 -+- RB1

## Genes
* PIK3CA (129643848): phosphatidylinositol-4,5-bisphosphate 3-kinase catalytic subunit alpha/beta/delta [K00922; EC 2.7.1.153]
* PIK3CB (129644127): phosphatidylinositol-4,5-bisphosphate 3-kinase catalytic subunit alpha/beta/delta [K00922; EC 2.7.1.153]
* PIK3CD (129653077): phosphatidylinositol-4,5-bisphosphate 3-kinase catalytic subunit alpha/beta/delta [K00922; EC 2.7.1.153]
* PTEN (129636851): phosphatidylinositol-3,4,5-trisphosphate 3-phosphatase and dual-specificity protein phosphatase PTEN [K01110; EC 3.1.3.16, 3.1.3.48, 3.1.3.67]
* CDK4 (129650362): cyclin-dependent kinase 4 [K02089; EC 2.7.11.22]
* CDK6 (129658878): cyclin-dependent kinase 6 [K02091; EC 2.7.11.22]
* BAD (129652381): Bcl-2-antagonist of cell death [K02158]
* BAX (129632171): apoptosis regulator BAX [K02159]
* PIK3R2 (129623668): phosphoinositide-3-kinase regulatory subunit alpha/beta/delta [K02649]
* PIK3R1 (129633234): phosphoinositide-3-kinase regulatory subunit alpha/beta/delta [K02649]
* PIK3R3 (129655509): phosphoinositide-3-kinase regulatory subunit alpha/beta/delta [K02649]
* HRAS (129652171): GTPase HRas [K02833]
* POLK (129620837): DNA polymerase kappa [K03511; EC 2.7.7.7]
* EGF (129657394): epidermal growth factor [K04357]
* FGF7 (129621494): fibroblast growth factor [K04358]
* FGF9 (129624520): fibroblast growth factor [K04358]
* FGF22 (129631582): fibroblast growth factor [K04358]
* FGF10 (129633115): fibroblast growth factor [K04358]
* FGF18 (129633142): fibroblast growth factor [K04358]
* FGF16 (129639275): fibroblast growth factor [K04358]
* FGF6 (129641341): fibroblast growth factor [K04358]
* FGF20 (129644635): fibroblast growth factor [K04358]
* FGF17 (129650972): fibroblast growth factor [K04358]
* FGF3 (129653561): fibroblast growth factor [K04358]
* FGF4 (129653562): fibroblast growth factor [K04358]
* FGF5 (129658033): fibroblast growth factor [K04358]
* PDGFA (129637453): platelet-derived growth factor subunit A [K04359]
* EGFR (129634993): epidermal growth factor receptor [K04361; EC 2.7.10.1]
* FGFR1 (129643001): fibroblast growth factor receptor 1 [K04362; EC 2.7.10.1]
* PDGFRA (129657862): platelet-derived growth factor receptor alpha [K04363; EC 2.7.10.1]
* BRAF (129659580): B-Raf proto-oncogene serine/threonine-protein kinase [K04365; EC 2.7.11.1]
* RAF1 (129634939): RAF proto-oncogene serine/threonine-protein kinase [K04366; EC 2.7.11.1]
* MAP2K1 (129620923): mitogen-activated protein kinase kinase 1 [K04368; EC 2.7.12.2]
* MAP2K2 (129627606): mitogen-activated protein kinase kinase 2 [K04369; EC 2.7.12.2]
* MAPK1 (129629641): mitogen-activated protein kinase 1/3 [K04371; EC 2.7.11.24]
* MAPK3 (129637806): mitogen-activated protein kinase 1/3 [K04371; EC 2.7.11.24]
* GADD45B (129642090): growth arrest and DNA-damage-inducible protein [K04402]
* GADD45G (129650531): growth arrest and DNA-damage-inducible protein [K04402]
* GADD45A (129655295): growth arrest and DNA-damage-inducible protein [K04402]
* AKT2 (129630832): RAC serine/threonine-protein kinase [K04456; EC 2.7.11.1]
* AKT1 (129633877): RAC serine/threonine-protein kinase [K04456; EC 2.7.11.1]
* AKT3 (129652971): RAC serine/threonine-protein kinase [K04456; EC 2.7.11.1]
* IGF1R (129634393): insulin-like growth factor 1 receptor [K05087; EC 2.7.10.1]
* PDGFRB (129635465): platelet-derived growth factor receptor beta [K05089; EC 2.7.10.1]
* MET (129659167): proto-oncogene tyrosine-protein kinase Met [K05099; EC 2.7.10.1]
* PDGFD (129628055): platelet derived growth factor C/D [K05450]
* PDGFC (129629520): platelet derived growth factor C/D [K05450]
* IGF1 (129648700): insulin-like growth factor 1 [K05459]
* HGF (129658532): hepatocyte growth factor [K05460]
* CDH1 (129632542): cadherin 1, type 1, E-cadherin [K05689]
* RB1 (129624350): retinoblastoma-associated protein [K06618]
* E2F3 (129645501): transcription factor E2F3 [K06620]
* CDKN1A (129645971): cyclin-dependent kinase inhibitor 1A [K06625]
* MDM2 (129651287): E3 ubiquitin-protein ligase Mdm2 [K06643; EC 2.3.2.27]
* KRAS (129646279): GTPase KRas [K07827]
* NRAS (129654901): GTPase NRas [K07828]
* ARAF (129638604): A-Raf proto-oncogene serine/threonine-protein kinase [K08845; EC 2.7.11.1]
* E2F2 (129647066): transcription factor E2F2 [K09389]
* MITF (129635552): microphthalmia-associated transcription factor [K09455]
* DDB2 (129627646): DNA damage-binding protein 2 [K10140]
* BAK1 (129646039): Bcl-2 homologous antagonist/killer [K14021]
* PDGFB (129642495): platelet-derived growth factor subunit B [K17386]
* E2F1 (129625855): transcription factor E2F1 [K17454]
* FGF1 (129634375): fibroblast growth factor 1 [K18496]
* FGF23 (129641339): fibroblast growth factor 23 [K22428]

This pathway is Melanoma - Bubalus kerabau (carabao).
KEGG pathway bke05218
Class: Human Diseases > Cancer: specific types
